A KEGG organism pathway
Organism: Caulobacter inopinatus (Prokaryotes > Bacteria > Alphaproteobacteria > Caulobacter)
The steps and any description are KEGG's general ones. This genome's genes are matched to them by orthology.
Only part of this genome's gene assignments is listed here.

Reactions
* Succinate + Quinone => Fumarate + Hydroquinone. Quinone + Succinate <=> Hydroquinone + Fumarate (R02164, EC 1.3.5.1). Catalysed by succinate dehydrogenase flavoprotein subunit: sdhA (ABOZ73_09435).
* Ubiquinone + NADH + H+ => Ubiquinol + NAD+. Ubiquinone + NADH + H+ + 4 H+ <=> Ubiquinol + NAD+ + 4 H+ (R11945, EC 7.1.1.2). Catalysed by NADH-quinone oxidoreductase subunit D: ABOZ73_18820; NADH-quinone oxidoreductase subunit E: nuoE (ABOZ73_18825); NADH-quinone oxidoreductase subunit F: nuoF (ABOZ73_18840); NADH-quinone oxidoreductase subunit H: nuoH (ABOZ73_18850); NADH-quinone oxidoreductase subunit I: nuoI (ABOZ73_18860); NADH-quinone oxidoreductase subunit K: nuoK (ABOZ73_18870); NADH-quinone oxidoreductase subunit L: nuoL (ABOZ73_18875).

Other genes on the map
* ccoO (ABOZ73_17730): cytochrome c oxidase cbb3-type subunit II [K00405]
* petA (ABOZ73_05185): ubiquinol-cytochrome c reductase iron-sulfur subunit [K00411; EC 7.1.1.8]
* atpA (ABOZ73_10850): F-type H+/Na+-transporting ATPase subunit alpha [K02111; EC 7.1.2.2, 7.2.2.1]
* atpD (ABOZ73_10865): F-type H+/Na+-transporting ATPase subunit beta [K02112; EC 7.1.2.2, 7.2.2.1]
* ctaD (ABOZ73_12280): cytochrome c oxidase subunit I [K02274; EC 7.1.1.9]

This pathway is Oxidative phosphorylation - Caulobacter inopinatus.
KEGG pathway ciw00190
Class: Metabolism > Energy metabolism

Modules complete in this genome
* Cytochrome c oxidase, cbb3-type (M00156)
* NADH:quinone oxidoreductase, prokaryotes (M00144)
* Succinate dehydrogenase, prokaryotes (M00149)
* Cytochrome bc1 complex respiratory unit (M00151)
* Cytochrome c oxidase, prokaryotes (M00155)
* F-type ATPase, prokaryotes and chloroplasts (M00157)
